# External stimuli response > pathogen > defense mechanisms > WRKY33-dependent plant immunity

Organism: Arabidopsis thaliana
Source: MapMan bin assignment (PLAZA 5.0)

External stimuli response > pathogen > defense mechanisms > WRKY33-dependent plant immunity > transcription factor (WRKY33) (1):
WRKY33

External stimuli response > pathogen > defense mechanisms > WRKY33-dependent plant immunity > WRKY33-activating protein (SIB) (2):
SIB1, SIB2

Identifier: 26.9.3.3
Parent bin: External stimuli response > pathogen > defense mechanisms
Child terms with annotated genes: External stimuli response > pathogen > defense mechanisms > WRKY33-dependent plant immunity > transcription factor (WRKY33) (1); External stimuli response > pathogen > defense mechanisms > WRKY33-dependent plant immunity > WRKY33-activating protein (SIB) (2)
